A KEGG organism pathway
Organism: Chryseobacterium arthrosphaerae (Prokaryotes > Bacteria > Bacteroidota > Chryseobacterium)
Genes are placed on KEGG's reference pathway by orthology. The organism may not use every step.

Genes:
  recJ (EGY05_24490): single-stranded-DNA-specific exonuclease RecJ [K07462; EC 3.1.-.-]
  EGY05_06135: single-stranded DNA-binding protein [K03111]
  ssb (EGY05_10580): single-stranded DNA-binding protein [K03111]
  EGY05_12570: DNA replication/repair protein RecF [K03629]
  recO (EGY05_01865): DNA repair protein RecO [K03584]
  recR (EGY05_02510): recombination protein RecR [K06187]
  recA (EGY05_17880): recombinase RecA [K03553]
  polA (EGY05_02935): DNA polymerase I [K02335; EC 2.7.7.7]
  ruvA (EGY05_00805): Holliday junction branch migration protein RuvA [K03550]
  ruvB (EGY05_19070): Holliday junction branch migration DNA helicase RuvB [K03551; EC 5.6.2.4]
  ruvC (EGY05_19660): crossover junction endodeoxyribonuclease RuvC [K01159; EC 3.1.21.10]
  recG (EGY05_01905): ATP-dependent DNA helicase RecG [K03655; EC 5.6.2.4]
  EGY05_08345: AAA family ATPase [K03655; EC 5.6.2.4]
  EGY05_04620: DNA polymerase III subunit alpha [K02337; EC 2.7.7.7]
  dnaN (EGY05_12285): DNA polymerase III subunit beta [K02338; EC 2.7.7.7]
  dnaX (EGY05_07000): DNA polymerase III subunit gamma/tau [K02343; EC 2.7.7.7]
  holA (EGY05_06095): DNA polymerase III subunit delta [K02340; EC 2.7.7.7]
  EGY05_14845: DNA polymerase III subunit delta' [K02341; EC 2.7.7.7]
  EGY05_10410: DNA polymerase III subunit epsilon [K02342; EC 2.7.7.7]
  EGY05_17025: 3'-5' exonuclease [K02342; EC 2.7.7.7]
  EGY05_20860: 3'-5' exonuclease [K02342; EC 2.7.7.7]
  priA (EGY05_04995): primosomal protein N' [K04066; EC 5.6.2.4]

The pathway described above: Homologous recombination - Chryseobacterium arthrosphaerae
KEGG pathway carh03440
Class: Genetic Information Processing > Replication and repair
